Fructose and mannose metabolism - Acidocella sp. MX-AZ03
KEGG pathway acim00051
Organism: Acidocella sp. MX-AZ03 (Prokaryotes > Bacteria > Alphaproteobacteria > Acidocella)
Projected from a reference pathway through KEGG orthologs, so not all of it need apply to this organism.
Class: Metabolism > Carbohydrate metabolism

## GDP-Man biosynthesis, Fru-6P => GDP-Man (module M01000, complete in this genome)
1) D-Fructose 6-phosphate <=> D-Mannose 6-phosphate. D-Mannose 6-phosphate <=> D-Fructose 6-phosphate (R00772, EC 5.3.1.8). Catalysed by mannose-1-phosphate guanylyltransferase / mannose-6-phosphate isomerase: GT370_12085.
2) D-Mannose 6-phosphate <=> D-Mannose 1-phosphate (R01818, EC 5.4.2.8). Catalysed by phosphomannomutase: GT370_17545.
3) D-Mannose 1-phosphate => GDP-mannose. GTP + D-Mannose 1-phosphate <=> Diphosphate + GDP-mannose (R00885, EC 2.7.7.13). Catalysed by mannose-1-phosphate guanylyltransferase / mannose-6-phosphate isomerase: GT370_12085.

## GDP-D-Rha biosynthesis, GDP-Man => GDP-D-Rha (module M01018, complete in this genome)
1) GDP-mannose => GDP-4-dehydro-6-deoxy-D-mannose. GDP-mannose <=> GDP-4-dehydro-6-deoxy-D-mannose + H2O (R00888, EC 4.2.1.47). Catalysed by GDPmannose 4,6-dehydratase: GT370_03250.
2) GDP-4-dehydro-6-deoxy-D-mannose <=> GDP-6-deoxy-D-mannose. GDP-6-deoxy-D-mannose + NAD+ <=> GDP-4-dehydro-6-deoxy-D-mannose + NADH + H+ (R03397, EC 1.1.1.281). Catalysed by GDP-4-dehydro-6-deoxy-D-mannose reductase: GT370_03245. Alternatively: GDP-6-deoxy-D-mannose + NADP+ <=> GDP-4-dehydro-6-deoxy-D-mannose + NADPH + H+ (R03399, EC 1.1.1.281). Catalysed by GDP-4-dehydro-6-deoxy-D-mannose reductase: GT370_03245.

## Further reactions
- D-Fructose => D-Fructose 6-phosphate. ATP + D-Fructose <=> ADP + D-Fructose 6-phosphate (R00760, EC 2.7.1.4). Catalysed by fructokinase: GT370_00915.
- D-Fructose 1,6-bisphosphate <=> D-Glyceraldehyde 3-phosphate. D-Fructose 1,6-bisphosphate <=> Glycerone phosphate + D-Glyceraldehyde 3-phosphate (R01068, EC 4.1.2.13). Catalysed by fructose-bisphosphate aldolase, class I: GT370_02080.
- D-Glyceraldehyde 3-phosphate <=> Glycerone phosphate (R01015, EC 5.3.1.1). Catalysed by triosephosphate isomerase (TIM): tpiA (GT370_11345).
- D-Fructose 1-phosphate <=> Glycerone phosphate + D-Glyceraldehyde (R02568, EC 4.1.2.13). Catalysed by fructose-bisphosphate aldolase, class I: GT370_02080.
- D-Fructose 1-phosphate => D-Fructose 1,6-bisphosphate. ATP + D-Fructose 1-phosphate <=> ADP + D-Fructose 1,6-bisphosphate (R13203, EC 2.7.1.56). Catalysed by 1-phosphofructokinase: pfkB (GT370_05290).
- D-Fructose => D-Fructose 1-phosphate. Protein N(pi)-phospho-L-histidine + D-Fructose <=> Protein histidine + D-Fructose 1-phosphate (R03232, EC 2.7.1.202). Catalysed by fructose PTS system EIIBC or EIIC component: GT370_05285.
- D-Mannose => D-Mannose 6-phosphate. Protein N(pi)-phospho-L-histidine + D-Mannose <=> Protein histidine + D-Mannose 6-phosphate (R02630, EC 2.7.1.191). Catalysed by mannose PTS system EIIA component: GT370_17880.
- L-Rhamnose <=> L-Rhamnulose (R02437, EC 5.3.1.14). Catalysed by L-rhamnose isomerase / sugar isomerase: rhaI (GT370_18645).
- L-Fuculose 1-phosphate => (S)-Lactaldehyde + Glycerone phosphate. L-Fuculose 1-phosphate <=> Glycerone phosphate + (S)-Lactaldehyde (R02262, EC 4.1.2.17). Catalysed by L-fuculose-phosphate aldolase: GT370_16500.
- D-Allose 6-phosphate <=> D-Allulose 6-phosphate (R09030, EC 5.3.1.6). Catalysed by ribose 5-phosphate isomerase B: rpiB (GT370_03935).
- L-Fucono-1,5-lactone => L-Fuconate. L-Fucono-1,5-lactone + H2O <=> L-Fuconate (R10689, EC 3.1.1.120). Catalysed by L-fucono-1,5-lactonase: GT370_09090.
- 2-Dehydro-3-deoxy-L-fuconate => 2,4-Diketo-3-deoxy-L-fuconate. 2-Dehydro-3-deoxy-L-fuconate + NAD+ <=> 2,4-Diketo-3-deoxy-L-fuconate + NADH + H+ (R10690, EC 1.1.1.434). Catalysed by 2-dehydro-3-deoxy-L-fuconate 4-dehydrogenase: GT370_05205.
- alpha-L-Fucopyranose <=> beta-L-Fucopyranose (R10764, EC 5.1.3.29). Catalysed by L-fucose mutarotase: GT370_10945.
- beta-L-Fucopyranose => L-Fucono-1,5-lactone. beta-L-Fucopyranose + NADP+ <=> L-Fucono-1,5-lactone + NADPH + H+ (R13105, EC 1.1.1.435). Catalysed by L-fucose dehydrogenase: GT370_09085.
- Mannitol <=> D-Fructose. Mannitol + NAD+ <=> D-Fructose + NADH + H+ (R00868, EC 1.1.1.11). Catalysed by D-arabinitol 4-dehydrogenase: GT370_00890.

## Other genes on the map
- GT370_09080: L-rhamnose mutarotase [K29028; EC 5.1.3.29]

## Modules complete in this genome
- GDP-Man biosynthesis, Fru-6P => GDP-Man (M01000)
- GDP-D-Rha biosynthesis, GDP-Man => GDP-D-Rha (M01018)
